Taurine and hypotaurine metabolism - Lachnoclostridium sp. YL32
KEGG pathway lacy00430
Organism: Lachnoclostridium sp. YL32 (Prokaryotes > Bacteria > Clostridia > Lachnoclostridium)
Genes are placed on KEGG's reference pathway by orthology. The organism may not use every step.
Class: Metabolism > Metabolism of other amino acids

[Phosphate acetyltransferase-acetate kinase pathway, acetyl-CoA => acetate (module M00579, complete in this genome)]
1. Acetyl-CoA <=> Acetyl phosphate. Acetyl-CoA + Orthophosphate <=> CoA + Acetyl phosphate (R00230, EC 2.3.1.8). Catalysed by phosphate acetyltransferase: A4V08_01510; putative phosphotransacetylase: A4V08_01405, A4V08_24205.
2. Acetyl phosphate <=> Acetate. ATP + Acetate <=> ADP + Acetyl phosphate (R00315, EC 2.7.2.1). Catalysed by acetate kinase: A4V08_01505.

[Modules complete in this genome]
- Phosphate acetyltransferase-acetate kinase pathway, acetyl-CoA => acetate (M00579)
